A KEGG organism pathway
Organism: Oxyura jamaicensis (ruddy duck) (Eukaryotes > Animals > Birds > Anseriformes)
Genes are placed on KEGG's reference pathway by orthology. The organism may not use every step.
Only part of this genome's gene assignments is listed here.

Reactions:
cis-Aconitate => Itaconate. cis-Aconitate <=> Itaconate + CO2 (R02243, EC 4.1.1.6). Catalysed by aconitate decarboxylase: ACOD1 (118163557), 118165874.
(3S)-Citramalyl-CoA <=> Pyruvate. (3S)-Citramalyl-CoA <=> Acetyl-CoA + Pyruvate (R00237, EC 4.1.3.25). Catalysed by (S)-citramalyl-CoA lyase: CLYBL (118162518).

Name of this pathway: C5-Branched dibasic acid metabolism - Oxyura jamaicensis (ruddy duck)
KEGG pathway oja00660
Class: Metabolism > Carbohydrate metabolism
